Organism: Rattus norvegicus (translated from human by orthology)
Evidence: text mining, prediction, high-throughput screens or automatic expansion of pathway diagrams; not curated as such by hand

Text-mined or predicted regulation:
- Transcription factors without a cited paper, each regulates transcription of [this gene product]: A0A8I5ZMQ8, Egr1, Tfap2c [PAZAR, DoRothEA confidence D]; A6ILF7, Ep300, Usf2 [ENCODE-distal]

Target: A6HQV7
Identifier: A6HQV7